FMN biosynthesis in Solanum tuberosum

Class: Cofactor biosynthesis. Proteins placed by automatic annotation (unreviewed entries).

Other members. Genes: LOC102596105 (M1BTP8), PGSC0003DMG400022409 (M1C1I8)
